free phenylpropanoid acid biosynthesis

Organism: Zea mays M162W
Source: MaizeGDB_E2P2_M162W E2P2 pathway table (computationally predicted pathway/genome database)

Identifier: PWY-2181
Pathway class: Cinnamate Biosynthesis
Linked pathways: sinapate -> sinapate ester biosynthesis; trans-cinnamate -> phenylpropanoid biosynthesis -> phenylpropanoid biosynthesis, initial reactions; 4-coumarate -> phenylpropanoid biosynthesis, initial reactions -> flavonoid biosynthesis
Evidence in the reference record: experimental
References: PMID 15725058, 15472080, 14729911

Summary (from the reference record of this pathway):
The pathway depicted here is believed of less significance in planta. The formation of hydroxycinnamic acids, at least ferulic acid and sinapic acid has been demonstrated not to occur via the free phenylpropanoid acids (this pathway) but via the metabolic sequence described in the ferulate amd sinapate biosynthesis (ferulate and sinapate biosynthesis). However, the existence of this pathway cannot entirely ruled out since mutants defective in the key enzyme presumably generating ferulic acid and sinapic acid [PMID 14729911] still possess small amounts of corresponding hydroxycinnamic acid esters. The free phenylpropanoid acid biosynthesis pathway generates simple hydroxycinnamic acids, containing the characteristic C6C3 phenylpropane skeleton, as found in cinnamic acids (cinnamic acid, caffeic acid, sinapic acid) and their descendants in the lignin biosynthetic route, coumaryl alcohol, coniferyl alcohol, and sinapyl alcohol. Moreover, the phenylpropanoid pathway is the origin of more complex secondary compounds such as flavonoids, isoflavonoids and stilbenes, formed by condensation with phenylpropanoids and malonyl coenzyme A. More compound classes derived from phenylpropanoids include sinapate esters, condendsed tannins, anthocyanins, coumarins, and benzoic acids. Some phenylpropanoids such as lignins, hydroxycinnamic acids and flavonoids are ubiquitous distributed in higher plants whereas other classes, like the isoflavonoids and stilbenes have a more restricted distribution within the plant kingdom. The functions of phenylpropanoid vary as much as their structural composition. Phenylpropanoids serve as pigments, phytoalexins, phytoanticipins, UV protectants and signal molecules between plant and microbes, they can polymerize and fulfill functions of cell wall stability, provide structures for evapotranspiration (lignin) and protect plants against loss of water (cutin, suberin). It has been argued for a long time that the enzymes of the phenylpropanoid pathway are organized in one or more enzyme complexes. Phenylpropanoid metabolism is largly unique to plants, and although quite complex one of the best-studied pathways in plants. There is now evidence for the coordinated expression of genes and enzymes, channeling intermediates into a controlled metabolic flux which triggers the subsequent pathways in a concerted manner [PMID 15725058]. Dixon's group [PMID 15472080] could demonstrate the existence of a multi-enzyme complex for the coordinated action of phenylalanine ammonia lyase (PAL) and cinnamte-4-hydroxylase (C4H) controlling the flux of intermediates in the phenylpropanoid biosynthesis.

Reactions in order:
1. H+ + 4-coumarate + NADPH + dioxygen => trans-caffeate + H2O + NADP+ (EC 1.14.14.96; RXN-1103)
   no enzyme is linked to this step in the database
2. S-adenosyl-L-methionine + trans-caffeate => H+ + ferulate + S-adenosyl-L-homocysteine (EC 2.1.1.68; RXN-1104)
   enzyme: caffeate O-methyltransferase, encoded by Zm00033ab182450
3. H+ + ferulate + NADPH + dioxygen => 5-hydroxyferulate + H2O + NADP+ (EC 1.14.14; RXN-1121)
   no enzyme is linked to this step in the database
4. S-adenosyl-L-methionine + 5-hydroxyferulate => H+ + sinapate + S-adenosyl-L-homocysteine (EC 2.1.1.68; RXN-3422)
   no enzyme is linked to this step in the database

Genes (1): Zm00033ab182450
